Pathway: Carotenoid biosynthesis - Capsella rubella (pink shepherd's-purse)
KEGG pathway crb00906
Organism: Capsella rubella (pink shepherd's-purse) (Eukaryotes > Plants > Eudicots > Mustard family)
The steps and any description are KEGG's general ones. This genome's genes are matched to them by orthology.
Class: Metabolism > Metabolism of terpenoids and polyketides

Lycopene biosynthesis, geranylgeranyl-PP => lycopene (module M00097, complete in this genome)
1) Geranylgeranyl diphosphate => Prephytoene diphosphate. 2 Geranylgeranyl diphosphate <=> Diphosphate + Prephytoene diphosphate (R02065, EC 2.5.1.32). Catalysed by 15-cis-phytoene synthase: 17884004.
2) Prephytoene diphosphate => 15-cis-Phytoene. Prephytoene diphosphate <=> Diphosphate + 15-cis-Phytoene (R04218, EC 2.5.1.32). Catalysed by 15-cis-phytoene synthase: 17884004.
3) 15-cis-Phytoene => 15,9'-dicis-Phytofluene. 15-cis-Phytoene + Plastoquinone <=> 15,9'-dicis-Phytofluene + Plastoquinol (R09653, EC 1.3.5.5). Catalysed by 15-cis-phytoene desaturase: 17878253.
4) 15,9'-dicis-Phytofluene => 9,15,9'-tricis-zeta-Carotene. 15,9'-dicis-Phytofluene + Plastoquinone <=> 9,15,9'-tricis-zeta-Carotene + Plastoquinol (R09654, EC 1.3.5.5). Catalysed by 15-cis-phytoene desaturase: 17878253.
5) 9,15,9'-tricis-zeta-Carotene <=> 9,9'-dicis-zeta-Carotene (R09655, EC 5.2.1.12). Catalysed by zeta-carotene isomerase: 17899102.
6) 9,9'-dicis-zeta-Carotene => 7,9,9'-tricis-Neurosporene. 9,9'-dicis-zeta-Carotene + Quinone <=> 7,9,9'-tricis-Neurosporene + Hydroquinone (R09656, EC 1.3.5.6). Catalysed by zeta-carotene desaturase: 17893635.
7) 7,9,9'-tricis-Neurosporene => 7,9,7',9'-tetracis-Lycopene. 7,9,9'-tricis-Neurosporene + Quinone <=> 7,9,7',9'-tetracis-Lycopene + Hydroquinone (R09658, EC 1.3.5.6). Catalysed by zeta-carotene desaturase: 17893635.
8) 7,9,7',9'-tetracis-Lycopene <=> Lycopene (R07512, EC 5.2.1.13). Catalysed by prolycopene isomerase: 17899122.
9) From the product of step 2: 15-cis-Phytoene => all-trans-Phytofluene. Reaction R09692. No gene is listed for this step.
10) all-trans-Phytofluene => all-trans-zeta-Carotene. all-trans-Phytofluene + Acceptor <=> all-trans-zeta-Carotene + Reduced acceptor (R04787, EC 1.3.5.5). Catalysed by 15-cis-phytoene desaturase: 17878253.
11) all-trans-zeta-Carotene => all-trans-Neurosporene. all-trans-zeta-Carotene + Reduced acceptor + Oxygen <=> all-trans-Neurosporene + 2 H2O + Acceptor (R04798, EC 1.3.5.6). Catalysed by zeta-carotene desaturase: 17893635.
12) all-trans-Neurosporene => Lycopene. all-trans-Neurosporene + Reduced acceptor + Oxygen <=> Lycopene + Acceptor + 2 H2O (R04800, EC 1.3.5.6). Catalysed by zeta-carotene desaturase: 17893635.

Abscisic acid biosynthesis, plants, 9'-cis-neoxanthin/9-cis-violaxanthin => abscisic acid (module M00372, complete in this genome)
1) 9'-cis-Neoxanthin => Xanthoxin. 9'-cis-Neoxanthin + Oxygen <=> Xanthoxin + C25-Allenic-apo-aldehyde (R06952, EC 1.13.11.51). Catalysed by 9-cis-epoxycarotenoid dioxygenase: 17877539, 17879010, 17892380, 17893164, 17895008, 17898403.
2) New starting compound: 9-cis-Violaxanthin => Xanthoxin. 9-cis-Violaxanthin + Oxygen <=> Xanthoxin + C25-Epoxy-apo-aldehyde (R06953, EC 1.13.11.51). Catalysed by 9-cis-epoxycarotenoid dioxygenase: 17877539, 17879010, 17892380, 17893164, 17895008, 17898403.
3) Xanthoxin => Abscisic aldehyde. Xanthoxin + NAD+ <=> Abscisic aldehyde + NADH + H+ (R06954, EC 1.1.1.288). Catalysed by xanthoxin dehydrogenase: 17896886.
4) Abscisic aldehyde => Abscisate. Abscisic aldehyde + H2O + Oxygen <=> Abscisate + Hydrogen peroxide (R06957, EC 1.2.3.14). Catalysed by abscisic-aldehyde oxidase: 17888268.

Lutein biosynthesis, plants, lycopene => lutein (module M01040, complete in this genome)
1) Lycopene <=> delta-Carotene (R06963, EC 5.5.1.18). Catalysed by lycopene epsilon-cyclase: 17874924.
2) delta-Carotene <=> alpha-Carotene (R06962, EC 5.5.1.19). Catalysed by lycopene beta-cyclase: 17891714.
3) alpha-Carotene => Zeinoxanthin. alpha-Carotene + 2 Reduced ferredoxin + H+ + Oxygen <=> Zeinoxanthin + 2 Oxidized ferredoxin + H2O (R07530, EC 1.14.15.24, 1.14.-.-). Catalysed by beta-carotene 3-hydroxylase: 17875800, 17877995; beta-ring hydroxylase: 17899169.
4) Zeinoxanthin => Lutein. Zeinoxanthin + [Reduced NADPH---hemoprotein reductase] + Oxygen <=> Lutein + [Oxidized NADPH---hemoprotein reductase] + H2O (R07531, EC 1.14.14.158). Catalysed by carotenoid epsilon hydroxylase: 17887227.

Xanthophyll cycle (module M01046, complete in this genome)
1) Violaxanthin => Antheraxanthin. Violaxanthin + Ascorbate <=> Antheraxanthin + Dehydroascorbate + H2O (R07178, EC 1.23.5.1). Catalysed by violaxanthin de-epoxidase: 17899434.
2) Antheraxanthin => Zeaxanthin. Antheraxanthin + Ascorbate <=> Zeaxanthin + Dehydroascorbate + H2O (R07179, EC 1.23.5.1). Catalysed by violaxanthin de-epoxidase: 17899434.
3) Zeaxanthin => Antheraxanthin. Zeaxanthin + 2 Reduced ferredoxin + 2 H+ + Oxygen <=> Antheraxanthin + 2 Oxidized ferredoxin + H2O (R06946, EC 1.14.15.21). Catalysed by zeaxanthin epoxidase: 17874727.
4) Antheraxanthin => Violaxanthin. Antheraxanthin + 2 Reduced ferredoxin + 2 H+ + Oxygen <=> Violaxanthin + 2 Oxidized ferredoxin + H2O (R06947, EC 1.14.15.21). Catalysed by zeaxanthin epoxidase: 17874727.

Zeaxanthin biosynthesis, lycopene => beta-carotene => zeaxanthin (module M01045, complete in this genome)
1) Lycopene <=> gamma-Carotene (R05341, EC 5.5.1.19). Catalysed by lycopene beta-cyclase: 17891714.
2) gamma-Carotene <=> beta-Carotene (R03824, EC 5.5.1.19). Catalysed by lycopene beta-cyclase: 17891714.
3) beta-Carotene => beta-Cryptoxanthin. beta-Carotene + 2 Reduced ferredoxin + H+ + Oxygen <=> beta-Cryptoxanthin + 2 Oxidized ferredoxin + H2O (R07558, EC 1.14.15.24, 1.14.-.-). Catalysed by beta-carotene 3-hydroxylase: 17875800, 17877995; beta-ring hydroxylase: 17899169.
4) beta-Cryptoxanthin => Zeaxanthin. beta-Cryptoxanthin + 2 Reduced ferredoxin + H+ + Oxygen <=> Zeaxanthin + 2 Oxidized ferredoxin + H2O (R07559, EC 1.14.15.24, 1.14.-.-). Catalysed by beta-carotene 3-hydroxylase: 17875800, 17877995; beta-ring hydroxylase: 17899169.

Further reactions
  Canthaxanthin => Phoenicoxanthin. Canthaxanthin + 2 Reduced ferredoxin + H+ + Oxygen <=> Phoenicoxanthin + 2 Oxidized ferredoxin + H2O (R07568, EC 1.14.15.24). Catalysed by beta-carotene 3-hydroxylase: 17875800, 17877995.
  Phoenicoxanthin => Astaxanthin. Phoenicoxanthin + 2 Reduced ferredoxin + H+ + Oxygen <=> Astaxanthin + 2 Oxidized ferredoxin + H2O (R07572, EC 1.14.15.24). Catalysed by beta-carotene 3-hydroxylase: 17875800, 17877995.
  Prephytoene diphosphate => 15-cis-Phytoene. Prephytoene diphosphate <=> all-trans-Phytoene + Diphosphate (R07270, EC 2.5.1.32). Catalysed by 15-cis-phytoene synthase: 17884004.
  15-cis-Phytoene => all-trans-Phytofluene. all-trans-Phytoene + Acceptor <=> all-trans-Phytofluene + Reduced acceptor (R04786, EC 1.3.5.5). Catalysed by 15-cis-phytoene desaturase: 17878253.
  all-trans-Neurosporene <=> beta-Zeacarotene (R04801, EC 5.5.1.19). Catalysed by lycopene beta-cyclase: 17891714.
  beta-Zeacarotene <=> 7,8-Dihydro-beta-carotene (R07856, EC 5.5.1.19). Catalysed by lycopene beta-cyclase: 17891714.
  Abscisate => 8'-Hydroxyabscisate. Abscisate + [Reduced NADPH---hemoprotein reductase] + Oxygen <=> 8'-Hydroxyabscisate + [Oxidized NADPH---hemoprotein reductase] + H2O (R07202, EC 1.14.14.137). Catalysed by (+)-abscisic acid 8'-hydroxylase: 17874776, 17880652, 17887641, 17892766.
  Abscisic acid glucose ester => Abscisate. Abscisic acid glucose ester + H2O <=> D-Glucose + Abscisate (R09723, EC 3.2.1.175). Catalysed by beta-D-glucopyranosyl abscisate beta-glucosidase: 17897051.
  delta-Carotene <=> epsilon-Carotene (R07840, EC 5.5.1.18). Catalysed by lycopene epsilon-cyclase: 17874924.
  alpha-Carotene => alpha-Cryptoxanthin. alpha-Carotene + [Reduced NADPH---hemoprotein reductase] + Oxygen <=> alpha-Cryptoxanthin + [Oxidized NADPH---hemoprotein reductase] + H2O (R07850, EC 1.14.14.158). Catalysed by carotenoid epsilon hydroxylase: 17887227.
  alpha-Cryptoxanthin => Lutein. alpha-Cryptoxanthin + 2 Reduced ferredoxin + H+ + Oxygen <=> Lutein + 2 Oxidized ferredoxin + H2O (R07851, EC 1.14.15.24). Catalysed by beta-carotene 3-hydroxylase: 17875800, 17877995.
  beta-Carotene <=> 9-cis-beta-Carotene (R10282, EC 5.2.1.14). Catalysed by beta-carotene isomerase: 17896826.
  9-cis-beta-Carotene => 9-cis-10'-Apo-beta-carotenal. 9-cis-beta-Carotene + Oxygen <=> 9-cis-10'-Apo-beta-carotenal + beta-Ionone (R10557, EC 1.13.11.68). Catalysed by 9-cis-beta-carotene 9',10'-cleaving dioxygenase: 17888551.
  9-cis-10'-Apo-beta-carotenal => Carlactone. 9-cis-10'-Apo-beta-carotenal + 2 Oxygen <=> Carlactone + (2E,4E,6E)-7-Hydroxy-4-methylhepta-2,4,6-trienal (R10558, EC 1.13.11.69). Catalysed by carlactone synthase / all-trans-10'-apo-beta-carotenal 13,14-cleaving dioxygenase: 17880263.
  Carlactone <=> (11R)-Carlactonoic acid (R13560). Catalysed by carlactone C-19 oxidase: 17889242.
  (11R)-Carlactonoic acid => (11R)-Methyl carlactonoate. (11R)-Carlactonoic acid + S-Adenosyl-L-methionine <=> (11R)-Methyl carlactonoate + S-Adenosyl-L-homocysteine (R13561, EC 2.1.1.-). Catalysed by carlactonoate methyltransferase: 17878183.
  (11R)-Methyl carlactonoate => (11R)-Hydroxymethyl carlactonoate. (11R)-Methyl carlactonoate + 2-Oxoglutarate + Oxygen <=> (11R)-Hydroxymethyl carlactonoate + Succinate + CO2 (R13562, EC 1.14.11.-). Catalysed by methylcarlactonoate oxidoreductase: 17892168.
  Echinenone => 3'-Hydroxyechinenone. Echinenone + 2 Reduced ferredoxin + H+ + Oxygen <=> 3'-Hydroxyechinenone + 2 Oxidized ferredoxin + H2O (R07561, EC 1.14.15.24). Catalysed by beta-carotene 3-hydroxylase: 17875800, 17877995.
  3'-Hydroxyechinenone => Adonixanthin. 3'-Hydroxyechinenone + 2 Reduced ferredoxin + H+ + Oxygen <=> Adonixanthin + 2 Oxidized ferredoxin + H2O (R07569, EC 1.14.15.24). Catalysed by beta-carotene 3-hydroxylase: 17875800, 17877995.
  Echinenone => 3-Hydroxyechinenone. Echinenone + 2 Reduced ferredoxin + H+ + Oxygen <=> 3-Hydroxyechinenone + 2 Oxidized ferredoxin + H2O (R07562, EC 1.14.15.24). Catalysed by beta-carotene 3-hydroxylase: 17875800, 17877995.
  3-Hydroxyechinenone => Adonixanthin. 3-Hydroxyechinenone + 2 Reduced ferredoxin + H+ + Oxygen <=> Adonixanthin + 2 Oxidized ferredoxin + H2O (R07570, EC 1.14.15.24). Catalysed by beta-carotene 3-hydroxylase: 17875800, 17877995.

Modules complete in this genome
  Abscisic acid biosynthesis, plants, 9'-cis-neoxanthin/9-cis-violaxanthin => abscisic acid (M00372)
  Lycopene biosynthesis, geranylgeranyl-PP => lycopene (M00097)
  Lutein biosynthesis, plants, lycopene => lutein (M01040)
  Xanthophyll cycle (M01046)
  Zeaxanthin biosynthesis, lycopene => beta-carotene => zeaxanthin (M01045)
